# Fatty acid degradation - Shewanella halotolerans
KEGG pathway shao00071
Organism: Shewanella halotolerans (Prokaryotes > Bacteria > other Gammaproteobacteria > Shewanella)
The steps and any description are KEGG's general ones. This genome's genes are matched to them by orthology.
Only part of this genome's gene assignments is listed here.
Class: Metabolism > Lipid metabolism

## beta-Oxidation (module M00087, complete in this genome)
1. Palmitoyl-CoA => trans-Hexadec-2-enoyl-CoA. Palmitoyl-CoA + FAD <=> trans-Hexadec-2-enoyl-CoA + FADH2 (R01279, EC 1.3.8.7). Catalysed by acyl-CoA dehydrogenase: K0H81_05335.
2. trans-Hexadec-2-enoyl-CoA <=> (S)-3-Hydroxyhexadecanoyl-CoA. (S)-3-Hydroxyhexadecanoyl-CoA <=> trans-Hexadec-2-enoyl-CoA + H2O (R04738, EC 4.2.1.17). Catalysed by 3-hydroxyacyl-CoA dehydrogenase / enoyl-CoA hydratase / 3-hydroxybutyryl-CoA epimerase: fadJ (K0H81_07520); 3-hydroxyacyl-CoA dehydrogenase / enoyl-CoA hydratase / 3-hydroxybutyryl-CoA epimerase / enoyl-CoA isomerase: fadB (K0H81_00090).
3. (S)-3-Hydroxyhexadecanoyl-CoA <=> 3-Oxopalmitoyl-CoA. (S)-3-Hydroxyhexadecanoyl-CoA + NAD+ <=> 3-Oxopalmitoyl-CoA + NADH + H+ (R04737, EC 1.1.1.35). Catalysed by 3-hydroxyacyl-CoA dehydrogenase / enoyl-CoA hydratase / 3-hydroxybutyryl-CoA epimerase: fadJ; 3-hydroxyacyl-CoA dehydrogenase / enoyl-CoA hydratase / 3-hydroxybutyryl-CoA epimerase / enoyl-CoA isomerase: fadB; 3-hydroxyacyl-CoA dehydrogenase: K0H81_05315.
4. 3-Oxopalmitoyl-CoA <=> Tetradecanoyl-CoA + Acetyl-CoA. Tetradecanoyl-CoA + Acetyl-CoA <=> CoA + 3-Oxopalmitoyl-CoA (R03991, EC 2.3.1.16). Catalysed by acetyl-CoA acyltransferase: fadA (K0H81_00085), fadI (K0H81_07515).
5. Tetradecanoyl-CoA => trans-Tetradec-2-enoyl-CoA. Tetradecanoyl-CoA + FAD <=> trans-Tetradec-2-enoyl-CoA + FADH2 (R03990, EC 1.3.8.7). Catalysed by acyl-CoA dehydrogenase: K0H81_05335.
6. trans-Tetradec-2-enoyl-CoA <=> (S)-3-Hydroxytetradecanoyl-CoA. (S)-3-Hydroxytetradecanoyl-CoA <=> trans-Tetradec-2-enoyl-CoA + H2O (R04740, EC 4.2.1.17). Catalysed by 3-hydroxyacyl-CoA dehydrogenase / enoyl-CoA hydratase / 3-hydroxybutyryl-CoA epimerase: fadJ; 3-hydroxyacyl-CoA dehydrogenase / enoyl-CoA hydratase / 3-hydroxybutyryl-CoA epimerase / enoyl-CoA isomerase: fadB.
7. (S)-3-Hydroxytetradecanoyl-CoA <=> 3-Oxotetradecanoyl-CoA. (S)-3-Hydroxytetradecanoyl-CoA + NAD+ <=> 3-Oxotetradecanoyl-CoA + NADH (R04739, EC 1.1.1.35). Catalysed by 3-hydroxyacyl-CoA dehydrogenase / enoyl-CoA hydratase / 3-hydroxybutyryl-CoA epimerase: fadJ; 3-hydroxyacyl-CoA dehydrogenase / enoyl-CoA hydratase / 3-hydroxybutyryl-CoA epimerase / enoyl-CoA isomerase: fadB; 3-hydroxyacyl-CoA dehydrogenase: K0H81_05315.
8. 3-Oxotetradecanoyl-CoA <=> Lauroyl-CoA + Acetyl-CoA. Lauroyl-CoA + Acetyl-CoA <=> CoA + 3-Oxotetradecanoyl-CoA (R03858, EC 2.3.1.16). Catalysed by acetyl-CoA acyltransferase: fadA, fadI.
9. Lauroyl-CoA => 2-trans-Dodecenoyl-CoA. Lauroyl-CoA + FAD <=> 2-trans-Dodecenoyl-CoA + FADH2 (R03857, EC 1.3.8.7). Catalysed by acyl-CoA dehydrogenase: K0H81_05335.
10. 2-trans-Dodecenoyl-CoA <=> (S)-3-Hydroxydodecanoyl-CoA. (S)-3-Hydroxydodecanoyl-CoA <=> 2-trans-Dodecenoyl-CoA + H2O (R04170, EC 4.2.1.17). Catalysed by 3-hydroxyacyl-CoA dehydrogenase / enoyl-CoA hydratase / 3-hydroxybutyryl-CoA epimerase: fadJ; 3-hydroxyacyl-CoA dehydrogenase / enoyl-CoA hydratase / 3-hydroxybutyryl-CoA epimerase / enoyl-CoA isomerase: fadB.
11. (S)-3-Hydroxydodecanoyl-CoA <=> 3-Oxododecanoyl-CoA. (S)-3-Hydroxydodecanoyl-CoA + NAD+ <=> 3-Oxododecanoyl-CoA + NADH + H+ (R04741, EC 1.1.1.35). Catalysed by 3-hydroxyacyl-CoA dehydrogenase / enoyl-CoA hydratase / 3-hydroxybutyryl-CoA epimerase: fadJ; 3-hydroxyacyl-CoA dehydrogenase / enoyl-CoA hydratase / 3-hydroxybutyryl-CoA epimerase / enoyl-CoA isomerase: fadB; 3-hydroxyacyl-CoA dehydrogenase: K0H81_05315.
12. 3-Oxododecanoyl-CoA <=> Decanoyl-CoA + Acetyl-CoA. Decanoyl-CoA + Acetyl-CoA <=> CoA + 3-Oxododecanoyl-CoA (R04742, EC 2.3.1.16). Catalysed by acetyl-CoA acyltransferase: fadA, fadI.
13. Decanoyl-CoA => trans-Dec-2-enoyl-CoA. Decanoyl-CoA + FAD <=> trans-Dec-2-enoyl-CoA + FADH2 (R04754, EC 1.3.8.7). Catalysed by acyl-CoA dehydrogenase: K0H81_05335.
14. trans-Dec-2-enoyl-CoA <=> (S)-Hydroxydecanoyl-CoA. (S)-Hydroxydecanoyl-CoA <=> trans-Dec-2-enoyl-CoA + H2O (R04744, EC 4.2.1.17). Catalysed by 3-hydroxyacyl-CoA dehydrogenase / enoyl-CoA hydratase / 3-hydroxybutyryl-CoA epimerase: fadJ; 3-hydroxyacyl-CoA dehydrogenase / enoyl-CoA hydratase / 3-hydroxybutyryl-CoA epimerase / enoyl-CoA isomerase: fadB.
15. (S)-Hydroxydecanoyl-CoA <=> 3-Oxodecanoyl-CoA. (S)-Hydroxydecanoyl-CoA + NAD+ <=> 3-Oxodecanoyl-CoA + NADH + H+ (R04743, EC 1.1.1.35). Catalysed by 3-hydroxyacyl-CoA dehydrogenase: K0H81_05315.
16. 3-Oxodecanoyl-CoA <=> Octanoyl-CoA + Acetyl-CoA. Octanoyl-CoA + Acetyl-CoA <=> CoA + 3-Oxodecanoyl-CoA (R03778, EC 2.3.1.16). Catalysed by acetyl-CoA acyltransferase: fadA, fadI.
17. Octanoyl-CoA => trans-Oct-2-enoyl-CoA. Octanoyl-CoA + FAD <=> trans-Oct-2-enoyl-CoA + FADH2 (R03777, EC 1.3.8.7). Catalysed by acyl-CoA dehydrogenase: K0H81_05335.
18. trans-Oct-2-enoyl-CoA <=> (S)-3-Hydroxyoctanoyl-CoA. (S)-3-Hydroxyoctanoyl-CoA <=> trans-Oct-2-enoyl-CoA + H2O (R04746, EC 4.2.1.17). Catalysed by 3-hydroxyacyl-CoA dehydrogenase / enoyl-CoA hydratase / 3-hydroxybutyryl-CoA epimerase: fadJ; 3-hydroxyacyl-CoA dehydrogenase / enoyl-CoA hydratase / 3-hydroxybutyryl-CoA epimerase / enoyl-CoA isomerase: fadB.
19. (S)-3-Hydroxyoctanoyl-CoA <=> 3-Oxooctanoyl-CoA. (S)-3-Hydroxyoctanoyl-CoA + NAD+ <=> 3-Oxooctanoyl-CoA + NADH + H+ (R04745, EC 1.1.1.35). Catalysed by 3-hydroxyacyl-CoA dehydrogenase / enoyl-CoA hydratase / 3-hydroxybutyryl-CoA epimerase: fadJ; 3-hydroxyacyl-CoA dehydrogenase / enoyl-CoA hydratase / 3-hydroxybutyryl-CoA epimerase / enoyl-CoA isomerase: fadB; 3-hydroxyacyl-CoA dehydrogenase: K0H81_05315.
20. 3-Oxooctanoyl-CoA <=> Hexanoyl-CoA + Acetyl-CoA. Hexanoyl-CoA + Acetyl-CoA <=> CoA + 3-Oxooctanoyl-CoA (R04747, EC 2.3.1.16). Catalysed by acetyl-CoA acyltransferase: fadA, fadI.
21. Hexanoyl-CoA => trans-Hex-2-enoyl-CoA. Hexanoyl-CoA + FAD <=> trans-Hex-2-enoyl-CoA + FADH2 (R04751, EC 1.3.8.7). Catalysed by acyl-CoA dehydrogenase: K0H81_05335.
22. trans-Hex-2-enoyl-CoA <=> (S)-Hydroxyhexanoyl-CoA. (S)-Hydroxyhexanoyl-CoA <=> trans-Hex-2-enoyl-CoA + H2O (R04749, EC 4.2.1.17). Catalysed by 3-hydroxyacyl-CoA dehydrogenase / enoyl-CoA hydratase / 3-hydroxybutyryl-CoA epimerase: fadJ; 3-hydroxyacyl-CoA dehydrogenase / enoyl-CoA hydratase / 3-hydroxybutyryl-CoA epimerase / enoyl-CoA isomerase: fadB.
23. (S)-Hydroxyhexanoyl-CoA <=> 3-Oxohexanoyl-CoA. (S)-Hydroxyhexanoyl-CoA + NAD+ <=> 3-Oxohexanoyl-CoA + NADH + H+ (R04748, EC 1.1.1.35). Catalysed by 3-hydroxyacyl-CoA dehydrogenase / enoyl-CoA hydratase / 3-hydroxybutyryl-CoA epimerase: fadJ; 3-hydroxyacyl-CoA dehydrogenase / enoyl-CoA hydratase / 3-hydroxybutyryl-CoA epimerase / enoyl-CoA isomerase: fadB; 3-hydroxyacyl-CoA dehydrogenase: K0H81_05315.
24. 3-Oxohexanoyl-CoA <=> Butanoyl-CoA + Acetyl-CoA. Acetyl-CoA + Butanoyl-CoA <=> CoA + 3-Oxohexanoyl-CoA (R01177, EC 2.3.1.16, 2.3.1.9). Catalysed by acetyl-CoA C-acetyltransferase: K0H81_05345, K0H81_11510; acetyl-CoA acyltransferase: fadA, fadI.
25. Butanoyl-CoA => Crotonoyl-CoA. Butanoyl-CoA + FAD <=> FADH2 + Crotonoyl-CoA (R01175, EC 1.3.8.7). Catalysed by acyl-CoA dehydrogenase: K0H81_05335.
26. Crotonoyl-CoA <=> (S)-3-Hydroxybutanoyl-CoA. (S)-3-Hydroxybutanoyl-CoA <=> Crotonoyl-CoA + H2O (R03026, EC 4.2.1.17). Catalysed by 3-hydroxyacyl-CoA dehydrogenase / enoyl-CoA hydratase / 3-hydroxybutyryl-CoA epimerase: fadJ; 3-hydroxyacyl-CoA dehydrogenase / enoyl-CoA hydratase / 3-hydroxybutyryl-CoA epimerase / enoyl-CoA isomerase: fadB.
27. (S)-3-Hydroxybutanoyl-CoA <=> Acetoacetyl-CoA. (S)-3-Hydroxybutanoyl-CoA + NAD+ <=> Acetoacetyl-CoA + NADH + H+ (R01975, EC 1.1.1.35). Catalysed by 3-hydroxyacyl-CoA dehydrogenase / enoyl-CoA hydratase / 3-hydroxybutyryl-CoA epimerase: fadJ; 3-hydroxyacyl-CoA dehydrogenase / enoyl-CoA hydratase / 3-hydroxybutyryl-CoA epimerase / enoyl-CoA isomerase: fadB; 3-hydroxyacyl-CoA dehydrogenase: K0H81_05315.
28. Acetoacetyl-CoA <=> Acetyl-CoA. 2 Acetyl-CoA <=> CoA + Acetoacetyl-CoA (R00238, EC 2.3.1.16, 2.3.1.9). Catalysed by acetyl-CoA C-acetyltransferase: K0H81_05345, K0H81_11510; acetyl-CoA acyltransferase: fadA, fadI.

## Further reactions
* Hexadecanoic acid <=> Palmitoyl-CoA. ATP + Hexadecanoic acid + CoA <=> AMP + Palmitoyl-CoA + Diphosphate (R01280, EC 6.2.1.3). Catalysed by long-chain-fatty-acid---CoA ligase: K0H81_04155, K0H81_05305, K0H81_06575, fadD (K0H81_08715), K0H81_19835.
* (S)-3-Hydroxybutanoyl-CoA <=> (R)-3-Hydroxybutanoyl-CoA (R03276, EC 5.1.2.3). Catalysed by 3-hydroxyacyl-CoA dehydrogenase / enoyl-CoA hydratase / 3-hydroxybutyryl-CoA epimerase: fadJ; 3-hydroxyacyl-CoA dehydrogenase / enoyl-CoA hydratase / 3-hydroxybutyryl-CoA epimerase / enoyl-CoA isomerase: fadB.
* Glutaryl-CoA => Crotonoyl-CoA. Glutaryl-CoA + FAD <=> FADH2 + Crotonoyl-CoA + CO2 (R02487, EC 1.3.8.6). Catalysed by glutaryl-CoA dehydrogenase: K0H81_15570.
* cis,cis-3,6-Dodecadienoyl-CoA <=> trans,cis-Lauro-2,6-dienoyl-CoA (R04756, EC 5.3.3.8). Catalysed by 3-hydroxyacyl-CoA dehydrogenase / enoyl-CoA hydratase / 3-hydroxybutyryl-CoA epimerase / enoyl-CoA isomerase: fadB.
* Primary alcohol <=> Aldehyde. Primary alcohol + NAD+ <=> Aldehyde + NADH + H+ (R00623, EC 1.1.1.1). Catalysed by S-(hydroxymethyl)glutathione dehydrogenase / alcohol dehydrogenase: K0H81_12135; acetaldehyde dehydrogenase / alcohol dehydrogenase: adhE (K0H81_10185); alcohol dehydrogenase: yiaY (K0H81_14225).

## Modules complete in this genome
* beta-Oxidation, acyl-CoA synthesis (M00086)
* beta-Oxidation (M00087)
